Organism: Xylanimonas cellulosilytica DSM 15894, genome GCF_000024965.1 (Actinomycetota); 4 of 8 orthologous groups of one pathway present.

- PlsC, 1-acyl-sn-glycerol-3-phosphate acyltransferase (COG0204; EC 2.3.1.51): XCEL_RS00280 (WP_012876839.1, 214 aa), XCEL_RS00995 (WP_012876979.1, 194 aa), XCEL_RS10055 (WP_012878761.1, 252 aa), XCEL_RS11530 (WP_012879053.1, 251 aa)
  a 1-acyl-sn-glycero-3-phosphate + an acyl-CoA = a 1,2-diacyl-sn-glycero-3-phosphate + CoA
- CdsA, CDP-diglyceride synthetase (COG0575; EC 2.7.7.41): XCEL_RS05945 (WP_012877957.1, 302 aa)
  a 1,2-diacyl-sn-glycero-3-phosphate + CTP + H(+) = a CDP-1,2-diacyl-sn-glycerol + diphosphate
- Cls, Phosphatidylserine/phosphatidylglycerophosphate/cardiolipin synthase (COG1502; EC 2.7.8.8): XCEL_RS08750 (WP_012878508.1, 432 aa), XCEL_RS11665 (WP_012879079.1, 241 aa)
  a CDP-1,2-diacyl-sn-glycerol + L-serine = a 1,2-diacyl-sn-glycero-3-phospho-L-serine + CMP + H(+)
- PgsA, Phosphatidylglycerophosphate synthase (COG0558; EC 2.7.8.5): XCEL_RS06210 (WP_012878009.1, 196 aa), XCEL_RS08325 (WP_012878423.1, 216 aa), XCEL_RS08705 (WP_050758480.1, 206 aa)
  a CDP-1,2-diacyl-sn-glycerol + sn-glycerol 3-phosphate = a 1,2-diacyl-sn-glycero-3-phospho-(1'-sn-glycero-3'-phosphate) + CMP + H(+)
Not found in this genome: PlsB (COG2937), Psd (COG0688), PgpA (COG1267), PgpB (COG0671)

Pathway or system: Phospholipid biosynthesis.
